Ligand: NRXN2
Organism: Canis lupus familiaris

Receptors in cell-cell communication lists:
1. CLSTN3: listed by ConnectomeDB2025; inferred from the human pair; PMID 32434929
2. DAG1 (Dystroglycan 1): listed by ConnectomeDB2025; inferred from the human pair; PMID 11470830
3. LRRTM2: listed by ConnectomeDB2025; inferred from the human pair; PMID 20064387
4. NLGN2: listed by ConnectomeDB2025; inferred from the human pair; PMID 21424692